Organism: Zostera marina
Source: MapMan bin assignment (PLAZA 5.0)

Genes assigned to this bin (3):
- Zosma01g24180
- Zosma05g26540
- Zosma03g26870

MapMan bin: Coenzyme metabolism > FMN/FAD biosynthesis > pyrimidine phosphatase (PyrP)
Identifier: 7.10.6
Parent bin: Coenzyme metabolism > FMN/FAD biosynthesis
